Organism: Skermanella stibiiresistens SB22. Proteins placed by automatic annotation (unreviewed entries).

Sub-pathway: 5-aminolevulinate from L-glutamyl-tRNA(Glu)
Step 1 of 2: glutamyl-tRNA reductase (EC 1.2.1.70). Genes: hemA (N825_30185, W9HAS7)
  (S)-4-amino-5-oxopentanoate + tRNA(Glu) + NADP(+) = L-glutamyl-tRNA(Glu) + NADPH + H(+) [RHEA:12344]

Sub-pathway: 5-aminolevulinate from glycine
Step 1 of 1: 5-aminolevulinate synthase (EC 2.3.1.37). Genes: N825_06725 (W9GZZ2), N825_05360 (W9H6X8)
  succinyl-CoA + glycine + H(+) = 5-aminolevulinate + CO2 + CoA [RHEA:12921]

Sub-pathway: coproporphyrinogen-III from 5-aminolevulinate
Step 1 of 4: porphobilinogen synthase (EC 4.2.1.24). Genes: N825_07520 (W9H5Z4)
  2 5-aminolevulinate = porphobilinogen + 2 H2O + H(+) [RHEA:24064]
Step 2 of 4: hydroxymethylbilane synthase (EC 2.5.1.61). Genes: hemC (N825_35240, W9H6X0)
  4 porphobilinogen + H2O = hydroxymethylbilane + 4 NH4(+) [RHEA:13185]
Step 3 of 4: uroporphyrinogen-III synthase (EC 4.2.1.75). Genes: N825_35245 (W9H750)
  hydroxymethylbilane = uroporphyrinogen III + H2O [RHEA:18965]
Step 4 of 4: uroporphyrinogen decarboxylase (EC 4.1.1.37). Genes: hemE (N825_35545, W9H733)
  uroporphyrinogen III + 4 H(+) = coproporphyrinogen III + 4 CO2 [RHEA:19865]

Sub-pathway: protoporphyrinogen-IX from coproporphyrinogen-III (AdoMet route)
Step 1 of 1: coproporphyrinogen dehydrogenase (EC 1.3.98.3). Genes: N825_26910 (W9GYB1)
  coproporphyrinogen III + 2 S-adenosyl-L-methionine = protoporphyrinogen IX + 2 5'-deoxyadenosine + 2 L-methionine + 2 CO2 [RHEA:15425]

Sub-pathway: protoporphyrinogen-IX from coproporphyrinogen-III (O2 route)
Step 1 of 1: coproporphyrinogen oxidase (EC 1.3.3.3). Genes: hemF (N825_31320, W9H920)
  coproporphyrinogen III + O2 + 2 H(+) = protoporphyrinogen IX + 2 CO2 + 2 H2O [RHEA:18257]

Sub-pathway: protoporphyrin-IX from protoporphyrinogen-IX
Step 1 of 1. Genes: N825_35555 (W9H9S0)
  protoporphyrinogen IX + 3 A = protoporphyrin IX + 3 AH2 [RHEA:62000]

Pathway: protoporphyrin-IX biosynthesis (porphyrin-containing compound metabolism) in Skermanella stibiiresistens SB22.
